Organism: Musa acuminata
Source: MapMan bin assignment (PLAZA 5.0)

Prospindle assembly factor (2):
Ma06_g31220, Ma08_g19570

Centromere assembly maintenance (8):
Ma04_g09690, Ma04_g39000, Ma05_g26640, Ma06_g30720, Ma08_g09050, Ma08_g25230, Ma08_g25240, Ma09_g23310

Kinetochore proteins (11):
Ma03_g09930, Ma03_g07080, Ma09_g02960, Ma05_g26390, Ma10_g05580, Ma04_g38130, Ma11_g08180, Ma06_g36420, Ma09_g02970, Ma04_g35720, Ma11_g08160

Microtubule destabilizing motor protein (4):
Ma07_g14250 Ma02_g03610 Ma08_g19480 Ma11_g12350

MapMan bin: Cell cycle organisation > mitosis and meiosis > chromosome segregation
Identifier: 13.3.2
Parent bin: Cell cycle organisation > mitosis and meiosis
Child terms with annotated genes: Cell cycle organisation > mitosis and meiosis > chromosome segregation > prospindle assembly factor (TPX2) (2); Cell cycle organisation > mitosis and meiosis > chromosome segregation > centromere assembly and maintenance (8); Cell cycle organisation > mitosis and meiosis > chromosome segregation > kinetochore proteins (11); Cell cycle organisation > mitosis and meiosis > chromosome segregation > microtubule destabilizing motor protein (Kinesin-13) (4)
